DTTP biosynthesis in Gemella haemolysans ATCC 10379

Class: Pyrimidine metabolism. Proteins placed by automatic annotation (unreviewed entries).

Member: thymidylate synthase (EC 2.1.1.45). Genes: thyA (GEMHA0001_0618, C5NYS8)
  dUMP + (6R)-5,10-methylene-5,6,7,8-tetrahydrofolate = 7,8-dihydrofolate + dTMP [RHEA:12104]
